One subsystem of EMBL GEMs Methylovulum psychrotolerans HV10 M2, a genome-scale metabolic model of Methylovulum psychrotolerans HV10 M2: 20 reactions and 20 genes.
The model file names no subsystems; reactions are grouped by the subsystem or pathway that their identifiers have in BiGG, VMH, KEGG or MetaCyc, so a group may be only a fragment of its pathway.

1. 3-deoxy-D-arabino-heptulosonate 7-phosphate synthetase, EC 2.5.1.54
   D-Erythrose 4-phosphate + H2O + Phosphoenolpyruvate -> 2-Dehydro-3-deoxy-D-arabino-heptonate 7-phosphate + Phosphate  (cytosol)
   Genes: WP_088618517.1

2. 3-dehydroquinate synthase, EC 4.2.3.4
   2-Dehydro-3-deoxy-D-arabino-heptonate 7-phosphate -> 3-Dehydroquinate + Phosphate  (cytosol)
   Genes: WP_088620356.1

3. 3-dehydroquinate dehydratase, irreversible, EC 4.2.1.10
   3-Dehydroquinate -> 3-Dehydroshikimate + H2O  (cytosol)
   Genes: WP_088619293.1

4. Shikimate dehydrogenase, EC 1.1.1.282
   3-Dehydroshikimate + H+ + NADPH <-> NADP+ + Shikimate  (cytosol)
   Genes: WP_088620172.1

5. Shikimate kinase, EC 2.7.1.71
   ATP + Shikimate -> ADP + H+ + Shikimate 5-phosphate  (cytosol)
   Genes: WP_088620357.1

6. 3-phosphoshikimate 1-carboxyvinyltransferase, EC 2.5.1.19
   Phosphoenolpyruvate + Shikimate 5-phosphate <-> 5-O-(1-Carboxyvinyl)-3-phosphoshikimate + Phosphate  (cytosol)

7. Chorismate synthase, EC 4.2.3.5
   5-O-(1-Carboxyvinyl)-3-phosphoshikimate -> Chorismate + Phosphate  (cytosol)
   Genes: WP_088620265.1

8. Anthranilate synthase, EC 4.1.3.27
   Chorismate + L-Glutamine -> Anthranilate + L-Glutamate + H+ + Pyruvate  (cytosol)
   Genes: WP_088617587.1 and WP_088617588.1

9. Anthranilate phosphoribosyltransferase, EC 2.4.2.18
   Anthranilate + 5-Phospho-alpha-D-ribose 1-diphosphate -> Diphosphate + N-(5-Phospho-D-ribosyl)anthranilate  (cytosol)
   Genes: WP_088619517.1 or WP_088619810.1

10. Phosphoribosylanthranilate isomerase (irreversible), EC 5.3.1.24
   N-(5-Phospho-D-ribosyl)anthranilate -> 1-(2-Carboxyphenylamino)-1-deoxy-D-ribulose 5-phosphate  (cytosol)
   Genes: WP_088619065.1

11. Indole-3-glycerol-phosphate synthase, EC 4.1.1.48
   1-(2-Carboxyphenylamino)-1-deoxy-D-ribulose 5-phosphate + H+ -> C'-(3-Indolyl)-glycerol 3-phosphate + CO2 + H2O  (cytosol)
   Genes: WP_088619811.1

12. Tryptophan synthase (indoleglycerol phosphate), EC 4.2.1.20
   C'-(3-Indolyl)-glycerol 3-phosphate + L-Serine -> Glyceraldehyde 3-phosphate + H2O + L-Tryptophan  (cytosol)
   Genes: WP_088619066.1 and WP_088619067.1

13. Tryptophan synthase (indoleglycerol phosphate), EC 4.2.1.20
   C'-(3-Indolyl)-glycerol 3-phosphate -> Glyceraldehyde 3-phosphate + Indole  (cytosol)
   Genes: WP_088619067.1

14. Tryptophan synthase (indole), EC 4.2.1.20
   Indole + L-Serine -> H2O + L-Tryptophan  (cytosol)
   Genes: WP_088619066.1

15. Phenylalanine transaminase, EC 2.6.1.9
   2-Oxoglutarate + L-Phenylalanine <-> L-Glutamate + Phenylpyruvate  (cytosol)
   Genes: WP_088618456.1 or WP_088619847.1 or WP_088620327.1

16. Tyrosine transaminase, EC 2.6.1.1, 2.6.1.5, 2.6.1.57
   2-Oxoglutarate + L-Tyrosine <-> 3-(4-Hydroxyphenyl)pyruvate + L-Glutamate  (cytosol)
   Genes: WP_088618456.1 or WP_088620327.1

17. Chorismate mutase, EC 5.4.99.5
   Chorismate -> Prephenate  (cytosol)
   Genes: WP_088620317.1 or WP_088621663.1

18. Prephenate dehydrogenase, EC 1.3.1.12
   NAD+ + Prephenate -> 3-(4-Hydroxyphenyl)pyruvate + CO2 + NADH  (cytosol)

19. Prephenate dehydratase, EC 4.2.1.91
   H+ + Prephenate -> CO2 + H2O + Phenylpyruvate  (cytosol)
   Genes: WP_088621663.1

20. Indole 3 pyruvate decarboxylase, EC 4.1.1.74
   H+ + Indolepyruvate <-> CO2 + Indole 3 acetaldehyde  (cytosol)
   Genes: WP_088621000.1

Genes: WP_088619517.1, WP_088619810.1, WP_088617587.1, WP_088617588.1, WP_088620317.1, WP_088621663.1, WP_088620265.1, WP_088618517.1, WP_088620356.1, WP_088619293.1, WP_088619811.1, WP_088621000.1, WP_088618456.1, WP_088619847.1, WP_088620327.1, WP_088619065.1, WP_088620172.1, WP_088620357.1, WP_088619066.1, WP_088619067.1

Subsystem: Tyrosine, Tryptophan, and Phenylalanine Metabolism